Organism: Oryza sativa ssp. indica
Source: MapMan bin assignment (PLAZA 5.0)

Plastidial phosphoglucose isomerase (2):
OsR498G0816313600.01, OsR498G0917641000.01

Plastidial phosphoglucomutase (1):
OsR498G1018314600.01

ADP-glucose pyrophosphorylase (5):
OsR498G0307002800.01, OsR498G0511403400.01, OsR498G0713869000.01, OsR498G0815850400.01, OsR498G0917015400.01

Synthase activities (12):
OsR498G0101909600.01, OsR498G0611935700.01, OsR498G0204761600.01, OsR498G0409312000.01, OsR498G0204976700.01, OsR498G1018786300.01, OsR498G0815345900.01, OsR498G0202919700.01, OsR498G0714096400.01, OsR498G0611577100.01, OsR498G0511243300.01, OsR498G0611665000.01

Branching enzyme (4):
OsR498G0612442200.01, OsR498G0613332800.01, OsR498G0203981600.01, OsR498G0408518200.01

ISA1-ISA2 isoamylase-type debranching complex (1):
OsR498G0510777600.01

MapMan bin: Carbohydrate metabolism > starch metabolism > biosynthesis
Identifier: 3.2.2
Parent bin: Carbohydrate metabolism > starch metabolism
Child terms with annotated genes: Carbohydrate metabolism > starch metabolism > biosynthesis > plastidial phosphoglucose isomerase (2); Carbohydrate metabolism > starch metabolism > biosynthesis > plastidial phosphoglucomutase (1); Carbohydrate metabolism > starch metabolism > biosynthesis > ADP-glucose pyrophosphorylase (5); Carbohydrate metabolism > starch metabolism > biosynthesis > starch synthase activities (12); Carbohydrate metabolism > starch metabolism > biosynthesis > starch branching enzyme (4); Carbohydrate metabolism > starch metabolism > biosynthesis > ISA1-ISA2 isoamylase-type starch debranching complex (1)
